# Oas1i
Organism: Rattus norvegicus (translated from human by orthology)
Identifier: Q5MYX1

Regulation collected from pathway and interaction resources:
Myc (Myc proto-oncogene protein) inhibits Oas1i [SPIKE; PMID 17093053]
Signalling regulators without a cited paper, each activates Oas1i: A0A8I5ZN08, A0A8I6A4N8, A0A8I6AEQ7, A0A8I6ANZ6, A6KRA3, Fgfr2, Ifna1, Ifna4l1, LOC120103158, LOC120103159, LOC120103164 [Wang]
E2f4 regulates transcription of Oas1i [HTRIdb; PMID 17531812]
F7EYG9 induces transcription of Oas1i [ARACNe-GTEx, ENCODE-proximal, ExTRI, HOCOMOCO, KEGG, NTNU.Curated, ReMap, DoRothEA confidence A; PMID 22305621]
Foxp3 regulates transcription of Oas1i [HTRIdb; PMID 20554955]
Spi1 induces transcription of Oas1i [ENCODE-proximal, GOA, PAZAR, DoRothEA confidence D; PMID 28481873]
Binding partners, no direction known: Actn1 [HINT, InnateDB, IntAct; PMID 25910212, 25416956, 31515488]; Exoc5 [HINT, HuRI, IntAct; PMID 25910212, 32296183]; Trim27 [HINT, HuRI, IntAct; PMID 25910212, 25416956, 31515488, 32296183]